Organism: Anopheles farauti. Proteins placed by automatic annotation (unreviewed entries).

Sub-pathway: L-asparagine from L-aspartate (L-Gln route)
Step 1 of 1: asparagine synthase (glutamine-hydrolyzing) (EC 6.3.5.4). Genes: AFAF018260 (A0A182QWH7)
  L-aspartate + L-glutamine + ATP + H2O = L-asparagine + L-glutamate + AMP + diphosphate + H(+) [RHEA:12228]

Pathway: L-asparagine biosynthesis (amino-acid biosynthesis) in Anopheles farauti.
